# Sulfur relay system - Hylemonella gracilis
KEGG pathway hgr04122
Organism: Hylemonella gracilis (Prokaryotes > Bacteria > Betaproteobacteria > Hylemonella)
The steps and any description are KEGG's general ones. This genome's genes are matched to them by orthology.
Class: Genetic Information Processing > Folding, sorting and degradation

Ubiquitin and ubiquitin-like proteins (Ubls) are signalling messengers that control many cellular functions, such as cell proliferation, apoptosis, and DNA repair. It is suggested that Ub-protein modification evolved from prokaryotic sulfurtransfer systems. Molybdenum cofactor (Moco) and thiamin are sulfur-containing cofactors whose biosynthesis includes a key sulfur transfer step that uses unique sulfur carrier proteins, MoaD and ThiS. Ubiquitin, MoaD, and ThiS are all structurally related proteins whose C-termini are activated through adenylation by homologous E1-like enzymes. s2T biosynthesis may share similar chemistry with Moco and thiamin synthesis. In Saccharomyces cerevisiae, Urm1 and Uba4 function as part of a ubl protein conjugation system, though they have sequence homology to bacterial sulfur-transfer enzymes and the ability to function in sulfur transfer.

## Interactions and regulation (reference wiring, genes placed by orthology)
Key: -> activation, -| inhibition, => induced expression, =| repressed expression, --- binding, -+- dissociation, ..> indirect effect, -/- lost interaction, ... state change.
DW355_11525 [iscS] -> DW355_16705 [TST]
DW355_11525 [iscS] -> DW355_08935 [tusA]
DW355_14330 [moaD] --- DW355_00680 [moeB]/DW355_16435 [moeB]
DW355_14330 [moaD] -> DW355_14320 [MOCS2B]
DW355_11525 [iscS] -> DW355_00680 [moeB]/DW355_16435 [moeB]

## Genes
DW355_11525: IscS subfamily cysteine desulfurase [K04487; EC 2.8.1.7]
DW355_16705: sulfurtransferase [K01011; EC 2.8.1.1, 2.8.1.2]
DW355_08935: sulfurtransferase TusA family protein [K04085; EC 2.8.1.-]
DW355_05960: tRNA 2-thiouridine(34) synthase MnmA [K00566; EC 2.8.1.13]
DW355_14320: molybdenum cofactor biosynthesis protein MoaE [K03635; EC 2.8.1.12]
moaA (DW355_15625): GTP 3',8-cyclase MoaA [K03639; EC 4.1.99.22]
DW355_14330: MoaD/ThiS family protein [K03636]
DW355_00680: molybdopterin-synthase adenylyltransferase MoeB [K21029; EC 2.7.7.80]
DW355_16435: ThiF family adenylyltransferase [K21029; EC 2.7.7.80]
moaC (DW355_03790): cyclic pyranopterin monophosphate synthase MoaC [K03637; EC 4.6.1.17]
DW355_16095: molybdopterin adenylyltransferase [K03831; EC 2.7.7.75]
thiS (DW355_13855): sulfur carrier protein ThiS [K03154]
